Retinol metabolism - Oncorhynchus clarkii lewisi (westslope cutthroat trout)
KEGG pathway ocla00830
Organism: Oncorhynchus clarkii lewisi (westslope cutthroat trout) (Eukaryotes > Animals > Fishes > other Teleostei)
Derived from the reference map by orthology, which does not show that the pathway is active here.
Class: Metabolism > Metabolism of cofactors and vitamins

Reactions:
- beta-Carotene => Retinal. beta-Carotene + Oxygen <=> 2 Retinal (R00032, EC 1.13.11.63). Catalysed by beta-carotene 15,15'-dioxygenase: 139384844, bco1 (139411444), bco1l (139411447).
- Retinal => Retinoate. Retinal + NAD+ + H2O <=> Retinoate + NADH + H+ (R02123, EC 1.2.1.36). Catalysed by retinal dehydrogenase: 139384298, 139384610, 139389336, 139397157, 139411475, 139412457.
- Retinoate => all-trans-Retinoyl-beta-glucuronide. Retinoate + UDP-glucuronate <=> all-trans-Retinoyl-beta-glucuronide + UDP (R02902, EC 2.4.1.17). Catalysed by glucuronosyltransferase: 139366773, 139368232, 139375766, 139376185, 139376193, 139379030, 139380091, 139380275, 139380567, 139384376, ugt5g2 (139387981), 139411415, ugt5g1 (139416046), 139417912, 139417913, 139422437, 139422657, 139423008.
- Retinoate => all-trans-18-Hydroxyretinoic acid. Retinoate + [Reduced NADPH---hemoprotein reductase] + Oxygen <=> all-trans-18-Hydroxyretinoic acid + [Oxidized NADPH---hemoprotein reductase] + H2O (R08390, EC 1.14.14.1, 1.14.14.-). Catalysed by cytochrome P450 family 3 subfamily A: 139368903, 139370097, 139370106, 139370107, 139370155, 139370157, 139405233, 139405235, 139405236, 139405237, 139405238, 139424251, 139424252, 139424253, 139424254; cytochrome P450 family 26 subfamily A: 139417593; cytochrome P450 family 26 subfamily B: 139404213; cytochrome P450 family 26 subfamily C: 139381519.
- Retinoate => all-trans-5,6-Epoxyretinoic acid. Retinoate + NADPH + H+ + Oxygen <=> all-trans-5,6-Epoxyretinoic acid + NADP+ + H2O (R08391, EC 1.14.14.1). Catalysed by cytochrome P450 family 3 subfamily A: 139368903, 139370097, 139370106, 139370107, 139370155, 139370157, 139405233, 139405235, 139405236, 139405237, 139405238, 139424251, 139424252, 139424253, 139424254.
- Retinoate => all-trans-4-Hydroxyretinoic acid. Retinoate + [Reduced NADPH---hemoprotein reductase] + Oxygen <=> all-trans-4-Hydroxyretinoic acid + [Oxidized NADPH---hemoprotein reductase] + H2O (R08392, EC 1.14.14.1, 1.14.14.-). Catalysed by cytochrome P450 family 3 subfamily A: 139368903, 139370097, 139370106, 139370107, 139370155, 139370157, 139405233, 139405235, 139405236, 139405237, 139405238, 139424251, 139424252, 139424253, 139424254; cytochrome P450 family 26 subfamily A: 139417593; cytochrome P450 family 26 subfamily B: 139404213; cytochrome P450 family 26 subfamily C: 139381519.
- Retinal => Retinoate. Retinal + Oxygen + H2O <=> Retinoate + Hydrogen peroxide (R02125, EC 1.2.3.1). Catalysed by aldehyde oxidase: aox5 (139373253), aox6 (139413080).
- 11-cis-Retinal <=> 11-cis-Retinol. 11-cis-Retinol + NAD+ <=> 11-cis-Retinal + NADH + H+ (R03048, EC 1.1.1.315, 1.1.1.-). Catalysed by 11-cis-retinol dehydrogenase / 3alpha-hydroxysteroid dehydrogenase: 139369940, 139414470.
- 11-cis-Retinol => 11-cis-Retinyl palmitate. Palmitoyl-CoA + 11-cis-Retinol <=> CoA + 11-cis-Retinyl palmitate (R08381, EC 2.3.1.76). Catalysed by diacylglycerol O-acyltransferase 1: 139370871, 139373810, 139376131, 139387362, 139392422.
- 11-cis-Retinol => 11-cis-Retinyl palmitate. Palmitoylphosphatidylcholine + 11-cis-Retinol <=> 11-cis-Retinyl palmitate + 2-Acyl-sn-glycero-3-phosphocholine (R08389, EC 2.3.1.135). Catalysed by phosphatidylcholine-retinol O-acyltransferase: 139374146, 139374147, lratb.1 (139379514), 139417074, 139417075, 139419688.
- 9-cis-Retinol <=> 9-cis-Retinal. 9-cis-Retinol + NAD+ <=> 9-cis-Retinal + NADH + H+ (R08382, EC 1.1.1.315). Catalysed by 11-cis-retinol dehydrogenase / 3alpha-hydroxysteroid dehydrogenase: 139369940, 139414470.
- 9-cis-Retinal => 9-cis-Retinoic acid. 9-cis-Retinal + Oxygen + H2O <=> 9-cis-Retinoic acid + Hydrogen peroxide (R08384, EC 1.2.3.1). Catalysed by aldehyde oxidase: aox5, aox6.
- 9-cis-Retinal => 9-cis-Retinoic acid. 9-cis-Retinal + NAD+ + H2O <=> 9-cis-Retinoic acid + NADH + H+ (R08385, EC 1.2.1.36). Catalysed by retinal dehydrogenase: 139384298, 139384610, 139389336, 139397157, 139411475, 139412457.
- 9-cis-Retinol <=> 9-cis-Retinal. 9-cis-Retinol + NADP+ <=> 9-cis-Retinal + NADPH + H+ (R08383, EC 1.1.1.-). Catalysed by retinol dehydrogenase 12: 139367084, 139372357, 139372638, 139375468, 139383333, 139386805, crdh (139392347), 139404838, 139404846, 139420314, 139420315, 139420598.
- Retinol <=> Retinal. Retinol + NAD+ <=> Retinal + NADH + H+ (R02124, EC 1.1.1.1, 1.1.1.105). Catalysed by S-(hydroxymethyl)glutathione dehydrogenase / alcohol dehydrogenase: 139366351, 139375130; all-trans-retinol dehydrogenase (NAD+): sdr16c5b (139367119), 139375998, 139386930, 139415165.
- Retinol => Retinyl ester. Acyl-CoA + Retinol <=> CoA + Retinyl ester (R02366, EC 2.3.1.76). Catalysed by diacylglycerol O-acyltransferase 1: 139370871, 139373810, 139376131, 139387362, 139392422.
- Retinyl ester => Retinol. Retinyl palmitate + H2O <=> Retinol + Hexadecanoic acid (R02368, EC 3.1.1.-). Catalysed by patatin-like phospholipase domain-containing protein 4: pnpla4 (139372536).
- Retinol <=> Retinyl palmitate. Palmitoyl-CoA + Retinol <=> CoA + Retinyl palmitate (R02367, EC 2.3.1.76). Catalysed by diacylglycerol O-acyltransferase 1: 139370871, 139373810, 139376131, 139387362, 139392422.
- Retinol => all-trans-13,14-Dihydroretinol. all-trans-13,14-Dihydroretinol + Acceptor <=> Retinol + Reduced acceptor (R07163, EC 1.3.99.23). Catalysed by all-trans-retinol 13,14-reductase: 139364625, 139377156, 139421125, 139423905.
- Retinol <=> Retinal. Retinol + NADP+ <=> Retinal + NADPH + H+ (R08379, EC 1.1.1.300, 1.1.1.-). Catalysed by short-chain dehydrogenase/reductase 3: 139367697, 139369855, 139414303, 139416373; retinol dehydrogenase 8: 139364818, 139410226, 139423710; retinol dehydrogenase 12: 139367084, 139372357, 139372638, 139375468, 139383333, 139386805, crdh, 139404838, 139404846, 139420314, 139420315, 139420598; retinol dehydrogenase 13: 139368161.
- Retinol => Retinyl ester. Phosphatidylcholine + Retinol <=> 2-Acyl-sn-glycero-3-phosphocholine + Retinyl ester (R08387, EC 2.3.1.135). Catalysed by phosphatidylcholine-retinol O-acyltransferase: 139374146, 139374147, lratb.1, 139417074, 139417075, 139419688.
- Retinyl ester => 11-cis-Retinol. Retinyl ester + H2O <=> 11-cis-Retinol + Fatty acid (R08388, EC 3.1.1.64). Catalysed by retinoid isomerohydrolase / lutein isomerase: 139386851, 139407626, 139409258.
- Retinol => all-trans-3,4-Didehydroretinol. Retinol + 2 Reduced adrenal ferredoxin + 2 H+ + Oxygen <=> all-trans-3,4-Didehydroretinol + 2 Oxidized adrenal ferredoxin + 2 H2O (R11952, EC 1.14.19.53). Catalysed by all-trans-retinol 3,4-desaturase: 139393717, 139394114.
